LPS core biosynthesis in Flavobacterium micromati

Class: Bacterial outer membrane biogenesis. Proteins placed by automatic annotation (unreviewed entries).

Member: lipid IVA 3-deoxy-D-manno-octulosonic acid transferase (EC 2.4.99.12). Genes: SAMN05444372_109162 (A0A1M5MFH7)
  lipid IVA (E. coli) + CMP-3-deoxy-beta-D-manno-octulosonate = alpha-Kdo-(2->6)-lipid IVA (E. coli) + CMP + H(+) [RHEA:28066]
